AGORA2 Cutibacterium acnes PA 21 1 L1: Reactions with no subsystem
Organism: Cutibacterium acnes PA 21 1 L1
17 reactions and 44 genes.

- ADP [cytosol] + 4 H+ [extracellular space] + phosphate [cytosol] -> ATP [cytosol] + H2O [cytosol] + 3 H+ [cytosol]. ATP synthase (four protons for one ATP) (EC 3.6.3.14), encoded by Cutibacterium_acnes_PA_21_1_L1__.RAST.CDS.1325 and Cutibacterium_acnes_PA_21_1_L1__.RAST.CDS.1327 and unknown gene and Cutibacterium_acnes_PA_21_1_L1__.RAST.CDS.1328 and Cutibacterium_acnes_PA_21_1_L1__.RAST.CDS.1326 and unknown genes and Cutibacterium_acnes_PA_21_1_L1__.RAST.CDS.1332 and Cutibacterium_acnes_PA_21_1_L1__.RAST.CDS.1324.
- 2 Ferrocytochrome C + 2 H+ + 0.5 O2 -> 2 Ferricytochrome c + H2O in the cytosol. cytochrome-c oxidase (2 protons) (EC 1.9.3.1), encoded by Cutibacterium_acnes_PA_21_1_L1__.RAST.CDS.759 or Cutibacterium_acnes_PA_21_1_L1__.RAST.CDS.760 or Cutibacterium_acnes_PA_21_1_L1__.RAST.CDS.772.
- 2 Ferrocytochrome C [cytosol] + 6 H+ [cytosol] + 0.5 O2 [cytosol] -> 2 Ferricytochrome c [cytosol] + H2O [cytosol] + 4 H+ [extracellular space]. cytochrome-c oxidase (H+/e- = 2) (EC 1.9.3.1), encoded by Cutibacterium_acnes_PA_21_1_L1__.RAST.CDS.772 and Cutibacterium_acnes_PA_21_1_L1__.RAST.CDS.760 and Cutibacterium_acnes_PA_21_1_L1__.RAST.CDS.759 and unknown gene.
- 2 H+ [cytosol] + 0.5 O2 [cytosol] + Ubiquinol-8 [cytosol] -> H2O [cytosol] + 2 H+ [extracellular space] + Ubiquinone-8 [cytosol]. cytochrome oxidase bd (ubiquinol-8: 2 protons) (EC 1.10.3.14), encoded by (Cutibacterium_acnes_PA_21_1_L1__.RAST.CDS.187 and Cutibacterium_acnes_PA_21_1_L1__.RAST.CDS.188) or (unknown gene and (Cutibacterium_acnes_PA_21_1_L1__.RAST.CDS.1545 or Cutibacterium_acnes_PA_21_1_L1__.RAST.CDS.1027) and unknown genes and Cutibacterium_acnes_PA_21_1_L1__.RAST.CDS.770 and unknown genes and Cutibacterium_acnes_PA_21_1_L1__.RAST.CDS.769 and unknown genes and (Cutibacterium_acnes_PA_21_1_L1__.RAST.CDS.844 or Cutibacterium_acnes_PA_21_1_L1__.RAST.CDS.185) and Cutibacterium_acnes_PA_21_1_L1__.RAST.CDS.186 and unknown gene).
- Hydrogen [cytosol] + 2 H+ [cytosol] + Ubiquinone-8 [cytosol] -> 2 H+ [extracellular space] + Ubiquinol-8 [cytosol]. hydrogenase (ubiquinone-8: 2 protons) (EC 1.12.99.6), encoded by unknown genes and Cutibacterium_acnes_PA_21_1_L1__.RAST.CDS.188 and unknown genes.
- H+ + NADH + Ubiquinone-8 -> NAD+ + Ubiquinol-8 in the cytosol. NADH dehydrogenase (ubiquinone-8 ) (EC 1.6.5.3), encoded by Cutibacterium_acnes_PA_21_1_L1__.RAST.CDS.164.
- 4.5 H+ [cytosol] + NADH [cytosol] + Ubiquinone-8 [cytosol] -> 3.5 H+ [extracellular space] + NAD+ [cytosol] + Ubiquinol-8 [cytosol]. NADH dehydrogenase (ubiquinone-8 & 3.5 protons) (EC 1.6.5.3), encoded by Cutibacterium_acnes_PA_21_1_L1__.RAST.CDS.2047 and Cutibacterium_acnes_PA_21_1_L1__.RAST.CDS.2050 and (Cutibacterium_acnes_PA_21_1_L1__.RAST.CDS.301 or Cutibacterium_acnes_PA_21_1_L1__.RAST.CDS.2056) and Cutibacterium_acnes_PA_21_1_L1__.RAST.CDS.2046 and Cutibacterium_acnes_PA_21_1_L1__.RAST.CDS.2059 and Cutibacterium_acnes_PA_21_1_L1__.RAST.CDS.2049 and Cutibacterium_acnes_PA_21_1_L1__.RAST.CDS.2052 and (Cutibacterium_acnes_PA_21_1_L1__.RAST.CDS.2057 or Cutibacterium_acnes_PA_21_1_L1__.RAST.CDS.2023) and Cutibacterium_acnes_PA_21_1_L1__.RAST.CDS.2048 and Cutibacterium_acnes_PA_21_1_L1__.RAST.CDS.2053 and (Cutibacterium_acnes_PA_21_1_L1__.RAST.CDS.2022 or Cutibacterium_acnes_PA_21_1_L1__.RAST.CDS.2051) and (Cutibacterium_acnes_PA_21_1_L1__.RAST.CDS.2058 or Cutibacterium_acnes_PA_21_1_L1__.RAST.CDS.2024) and Cutibacterium_acnes_PA_21_1_L1__.RAST.CDS.2055 and Cutibacterium_acnes_PA_21_1_L1__.RAST.CDS.2054.
- 2 H+ [cytosol] + Nitrate [cytosol] + Ubiquinol-8 [cytosol] -> H2O [cytosol] + 2 H+ [extracellular space] + Nitrite [cytosol] + Ubiquinone-8 [cytosol]. Nitrate reductase (Ubiquinol-8) (EC 1.7.99.4), encoded by Cutibacterium_acnes_PA_21_1_L1__.RAST.CDS.543 and Cutibacterium_acnes_PA_21_1_L1__.RAST.CDS.545 and Cutibacterium_acnes_PA_21_1_L1__.RAST.CDS.546 and Cutibacterium_acnes_PA_21_1_L1__.RAST.CDS.544.
- 2 H+ [cytosol] + Menaquinol 8 [cytosol] + 0.5 O2 [cytosol] -> H2O [cytosol] + 2 H+ [extracellular space] + Menaquinone 8 [cytosol]. cytochrome oxidase bd (menaquinol-8: 2 protons) (EC 1.10.3.12), encoded by Cutibacterium_acnes_PA_21_1_L1__.RAST.CDS.769 or Cutibacterium_acnes_PA_21_1_L1__.RAST.CDS.188 or Cutibacterium_acnes_PA_21_1_L1__.RAST.CDS.770 or Cutibacterium_acnes_PA_21_1_L1__.RAST.CDS.187 or (Cutibacterium_acnes_PA_21_1_L1__.RAST.CDS.1027 or Cutibacterium_acnes_PA_21_1_L1__.RAST.CDS.1545).
- H+ + Menaquinone 8 + NADH -> Menaquinol 8 + NAD+ in the cytosol. NADH dehydrogenase (menaquinone-8 & 0 protons) (EC 1.6.5.3), encoded by Cutibacterium_acnes_PA_21_1_L1__.RAST.CDS.164.
- Dimethyl sulfoxide + Menaquinol 8 -> Dimethyl sulfide + H2O + Menaquinone 8 in the cytosol. Dimethyl sulfoxide reductase (Menaquinol 8) (EC 1.8.5.3), encoded by Cutibacterium_acnes_PA_21_1_L1__.RAST.CDS.553 and Cutibacterium_acnes_PA_21_1_L1__.RAST.CDS.551 and Cutibacterium_acnes_PA_21_1_L1__.RAST.CDS.552.
- 0.0030965 10-Formyltetrahydrofolate + 0.0030965 2-Demethylmenaquinone 8 + 0.0030965 5-Methyltetrahydrofolate + 0.0030965 acyl carrier protein + 0.025011 Peptidoglycan polymer (n subunits) + 0.0030965 Adenosylcobalamin + 0.42793 L-alanine + 0.0030965 S-Adenosyl-L-methionine + 0.2467 L-arginine + 0.20083 L-asparagine + 0.20083 L-aspartate + 40.1102 ATP + 0.0030965 calcium(2+) + 0.0030965 Chloride + 0.010648 cardiolipin (tetraoctadecanoyl, n-C18:0) + 0.010648 cardiolipin (14-methyl-hexadecanoyl, anteiso-C17) + 0.010648 cardiolipin (15-methyl-hexadecanoyl, iso-C17) + 0.0030965 CoA + 0.0030965 Co2+ + 0.084104 CTP + 0.0030965 Cu2+ + 0.076147 L-cysteine + 0.012812 dATP + 0.019226 dCTP + 0.019226 dGTP + DNA replication + 0.012812 dTTP + 0.0030965 FAD + 0.0030965 Fe2+ + 0.0030965 Fe3+ + 0.21909 L-glutamine + 0.21909 L-glutamate + 0.50987 Glycine + 0.001806 glycerol teichoic acid (n=45), linked, unsubstituted + 0.001806 glycerol teichoic acid (n=45), linked, D-ala substituted + 0.001806 glycerol teichoic acid (n=45), linked, glucose substituted + 0.0030965 Reduced glutathione + 0.13541 GTP + 35.5403 H2O + 0.079264 L-histidine + 0.2418 L-isoleucine + 0.0030965 potassium + 0.37539 L-leucine + 0.28544 L-lysine + 0.1278 L-methionine + 0.0030965 magnesium + 0.0030965 Mn2+ + 0.0030965 Menaquinone 8 + 0.0030965 NAD+ + 0.0030965 NADP+ + 0.010648 phosphatidylethanolamine (dioctadecanoyl, n-C18:0) + 0.010648 Phosphatidylethanolamine (14-methyl-hexadecanoyl, anteiso-C17) + 0.010648 Phosphatidylethanolamine (15-methyl-hexadecanoyl, iso-C17) + 0.010648 Phosphatidylglycerol (dioctadecanoyl, n-C18:0) + 0.010648 Phosphatidylglycerol (14-methyl-hexadecanoyl, anteiso-C17) + 0.010648 Phosphatidylglycerol (15-methyl-hexadecanoyl, iso-C17) + 0.15452 L-phenylalanine + 0.0030965 Protoheme + 0.18435 L-proline + Protein biosynthesis + 0.0030965 Putrescine + 0.0030965 Pyridoxal 5-phosphate + 0.0030965 Ubiquinone-8 + 0.0030965 Riboflavin + RNA transcription + 0.17946 L-serine + 0.0030965 Siroheme + 0.0030965 sulfate + 0.0030965 Spermidine + 0.001885 minor teichoic acid (acetylgalactosamine glucose phosphate, n=30) + 0.0030965 5,6,7,8-Tetrahydrofolate + 0.0030965 Thiamine diphosphate + 0.21107 L-threonine + 0.047202 L-tryptophan + 0.12068 L-tyrosine + 0.025011 Undecaprenyl diphosphate + 0.090832 UTP + 0.35223 L-valine + 0.0030965 Zinc -> 0.025011 Peptidoglycan polymer (n-1 subunits) + 40 ADP + 0.0030965 apoprotein + Produced biomass + 0.0030965 Cobinamide + 0.0030965 5,6-Dimethylbenzimidazole + 40 H+ + 39.9969 phosphate + 0.48459 Diphosphate in the cytosol. bio1, no gene assigned.
- 2 H+ [cytosol] + Menaquinol 8 [cytosol] + Nitrate [cytosol] -> H2O [cytosol] + 2 H+ [extracellular space] + Menaquinone 8 [cytosol] + Nitrite [cytosol]. Nitrate reductase (Menaquinol-8) (EC 1.7.99.4), encoded by Cutibacterium_acnes_PA_21_1_L1__.RAST.CDS.544 and Cutibacterium_acnes_PA_21_1_L1__.RAST.CDS.546 and Cutibacterium_acnes_PA_21_1_L1__.RAST.CDS.545 and Cutibacterium_acnes_PA_21_1_L1__.RAST.CDS.543.
- H+ + Menaquinol 8 + Trimethylamine N-oxide -> H2O + Menaquinone 8 + trimethylamine in the cytosol. Trimethylamine N-oxide reductase (menaquinol 8) (EC 1.6.6.9), encoded by Cutibacterium_acnes_PA_21_1_L1__.RAST.CDS.551 and Cutibacterium_acnes_PA_21_1_L1__.RAST.CDS.553 and Cutibacterium_acnes_PA_21_1_L1__.RAST.CDS.552.
- 2-Demethylmenaquinol 8 + Dimethyl sulfoxide -> 2-Demethylmenaquinone 8 + Dimethyl sulfide + H2O in the cytosol. Dimethyl sulfoxide reductase (Demethylmenaquinol 8) (EC 1.8.5.3), encoded by Cutibacterium_acnes_PA_21_1_L1__.RAST.CDS.553 and Cutibacterium_acnes_PA_21_1_L1__.RAST.CDS.551 and Cutibacterium_acnes_PA_21_1_L1__.RAST.CDS.552.
- 2-Demethylmenaquinone 8 + H+ + NADH -> 2-Demethylmenaquinol 8 + NAD+ in the cytosol. NADH dehydrogenase (demethylmenaquinone-8 & 0 protons) (EC 1.6.5.3), encoded by Cutibacterium_acnes_PA_21_1_L1__.RAST.CDS.164.
- 2-Demethylmenaquinol 8 + H+ + Trimethylamine N-oxide -> 2-Demethylmenaquinone 8 + H2O + trimethylamine in the cytosol. Trimethylamine N-oxide reductase (demethylmenaquinol 8) (EC 1.6.6.9), encoded by Cutibacterium_acnes_PA_21_1_L1__.RAST.CDS.552 and Cutibacterium_acnes_PA_21_1_L1__.RAST.CDS.553 and Cutibacterium_acnes_PA_21_1_L1__.RAST.CDS.551.

Genes: Cutibacterium_acnes_PA_21_1_L1__.RAST.CDS.1325, Cutibacterium_acnes_PA_21_1_L1__.RAST.CDS.1327, Cutibacterium_acnes_PA_21_1_L1__.RAST.CDS.1328, Cutibacterium_acnes_PA_21_1_L1__.RAST.CDS.1326, Cutibacterium_acnes_PA_21_1_L1__.RAST.CDS.1332, Cutibacterium_acnes_PA_21_1_L1__.RAST.CDS.1324, Cutibacterium_acnes_PA_21_1_L1__.RAST.CDS.759, Cutibacterium_acnes_PA_21_1_L1__.RAST.CDS.760, Cutibacterium_acnes_PA_21_1_L1__.RAST.CDS.772, Cutibacterium_acnes_PA_21_1_L1__.RAST.CDS.187, Cutibacterium_acnes_PA_21_1_L1__.RAST.CDS.188, Cutibacterium_acnes_PA_21_1_L1__.RAST.CDS.1545, Cutibacterium_acnes_PA_21_1_L1__.RAST.CDS.1027, Cutibacterium_acnes_PA_21_1_L1__.RAST.CDS.770, Cutibacterium_acnes_PA_21_1_L1__.RAST.CDS.769, Cutibacterium_acnes_PA_21_1_L1__.RAST.CDS.844, Cutibacterium_acnes_PA_21_1_L1__.RAST.CDS.185, Cutibacterium_acnes_PA_21_1_L1__.RAST.CDS.186, Cutibacterium_acnes_PA_21_1_L1__.RAST.CDS.553, Cutibacterium_acnes_PA_21_1_L1__.RAST.CDS.551, Cutibacterium_acnes_PA_21_1_L1__.RAST.CDS.552, Cutibacterium_acnes_PA_21_1_L1__.RAST.CDS.164, Cutibacterium_acnes_PA_21_1_L1__.RAST.CDS.2047, Cutibacterium_acnes_PA_21_1_L1__.RAST.CDS.2050, Cutibacterium_acnes_PA_21_1_L1__.RAST.CDS.301, Cutibacterium_acnes_PA_21_1_L1__.RAST.CDS.2056, Cutibacterium_acnes_PA_21_1_L1__.RAST.CDS.2046, Cutibacterium_acnes_PA_21_1_L1__.RAST.CDS.2059, Cutibacterium_acnes_PA_21_1_L1__.RAST.CDS.2049, Cutibacterium_acnes_PA_21_1_L1__.RAST.CDS.2052, Cutibacterium_acnes_PA_21_1_L1__.RAST.CDS.2057, Cutibacterium_acnes_PA_21_1_L1__.RAST.CDS.2023, Cutibacterium_acnes_PA_21_1_L1__.RAST.CDS.2048, Cutibacterium_acnes_PA_21_1_L1__.RAST.CDS.2053, Cutibacterium_acnes_PA_21_1_L1__.RAST.CDS.2022, Cutibacterium_acnes_PA_21_1_L1__.RAST.CDS.2051, Cutibacterium_acnes_PA_21_1_L1__.RAST.CDS.2058, Cutibacterium_acnes_PA_21_1_L1__.RAST.CDS.2024, Cutibacterium_acnes_PA_21_1_L1__.RAST.CDS.2055, Cutibacterium_acnes_PA_21_1_L1__.RAST.CDS.2054, Cutibacterium_acnes_PA_21_1_L1__.RAST.CDS.543, Cutibacterium_acnes_PA_21_1_L1__.RAST.CDS.545, Cutibacterium_acnes_PA_21_1_L1__.RAST.CDS.546, Cutibacterium_acnes_PA_21_1_L1__.RAST.CDS.544